Pathway: Glyoxylate and dicarboxylate metabolism - Salinispora tropica
KEGG pathway stp00630
Organism: Salinispora tropica (Prokaryotes > Bacteria > Actinomycetota > Salinispora)
Genes are placed on KEGG's reference pathway by orthology. The organism may not use every step.
Class: Metabolism > Carbohydrate metabolism

[Glyoxylate cycle (module M00012, partly present)]
1) Acetyl-CoA + Oxaloacetate <=> Citrate. Citrate + CoA <=> Acetyl-CoA + H2O + Oxaloacetate (R00351, EC 2.3.3.1). Catalysed by citrate synthase: Strop_0423, Strop_2136.
2) Citrate <=> cis-Aconitate. Citrate <=> cis-Aconitate + H2O (R01325, EC 4.2.1.3). Catalysed by aconitate hydratase A / 2-methylisocitrate dehydratase: Strop_3062.
3) cis-Aconitate <=> Isocitrate. Isocitrate <=> cis-Aconitate + H2O (R01900, EC 4.2.1.3). Catalysed by aconitate hydratase A / 2-methylisocitrate dehydratase: Strop_3062.
4) Isocitrate => Glyoxylate. Reaction R00479. No gene is listed for this step.
5) Acetyl-CoA + Glyoxylate => (S)-Malate. Reaction R00472 or R00473 then R10612. No gene is listed for this step.
6) (S)-Malate <=> Oxaloacetate. (S)-Malate + NAD+ <=> Oxaloacetate + NADH + H+ (R00342, EC 1.1.1.37). Catalysed by malate dehydrogenase: Strop_3794.

[Propanoyl-CoA metabolism, propanoyl-CoA => succinyl-CoA (module M00741, partly present)]
1) Propanoyl-CoA => (S)-Methylmalonyl-CoA. ATP + Propanoyl-CoA + HCO3- <=> ADP + Orthophosphate + (S)-Methylmalonyl-CoA (R01859, EC 6.4.1.3). Catalysed by acetyl-CoA/propionyl-CoA/long-chain acyl-CoA carboxylase, biotin carboxylase, biotin carboxyl carrier protein: Strop_0849; acetyl-CoA/propionyl-CoA carboxylase carboxyl transferase subunit: Strop_2764, Strop_3382; propionyl-CoA/long-chain acyl-CoA carboxylase carboxyl transferase subunit: Strop_0856.
2) (S)-Methylmalonyl-CoA => (R)-Methylmalonyl-CoA. (R)-Methylmalonyl-CoA <=> (S)-Methylmalonyl-CoA (R02765, EC 5.1.99.1). Catalysed by methylmalonyl-CoA/ethylmalonyl-CoA epimerase: Strop_3611.
3) (R)-Methylmalonyl-CoA <=> Succinyl-CoA (R00833, EC 5.4.99.2). Catalysed by methylmalonyl-CoA mutase, N-terminal domain: Strop_0832.

[Further reactions]
- Acetyl-CoA => Acetoacetyl-CoA. 2 Acetyl-CoA <=> CoA + Acetoacetyl-CoA (R00238, EC 2.3.1.9). Catalysed by acetyl-CoA C-acetyltransferase: Strop_0142, Strop_0908, Strop_2644, Strop_2801, Strop_3610.
- (2S)-Ethylmalonyl-CoA <=> (2R)-Ethylmalonyl-CoA (R09979, EC 5.1.99.1). Catalysed by methylmalonyl-CoA/ethylmalonyl-CoA epimerase: Strop_3611.
- (2R)-Ethylmalonyl-CoA <=> (2S)-Methylsuccinyl-CoA (R09292, EC 5.4.99.63). Catalysed by ethylmalonyl-CoA mutase: Strop_3621.
- 2-Phosphoglycolate => Glycolate. 2-Phosphoglycolate + H2O <=> Glycolate + Orthophosphate (R01334, EC 3.1.3.18). Catalysed by phosphoglycolate phosphatase: Strop_2007.
- Glycolate + Oxygen <=> Glyoxylate + Hydrogen peroxide (R00475, EC 1.1.3.15). Catalysed by glycolate dehydrogenase FAD-linked subunit: Strop_0273.
- Glyoxylate + L-Glutamate => 2-Oxoglutarate + Glycine. Glycine + 2-Oxoglutarate <=> Glyoxylate + L-Glutamate (R00372, EC 2.6.1.-). Catalysed by 2-aminoadipate transaminase: Strop_4485, Strop_4583.
- Glyoxylate => Glycine. L-Alanine + Glyoxylate <=> Pyruvate + Glycine (R00369, EC 2.6.1.-). Catalysed by 2-aminoadipate transaminase: Strop_4485, Strop_4583.
- Glycine => L-Serine. 5,10-Methylenetetrahydrofolate + Glycine + H2O <=> Tetrahydrofolate + L-Serine (R00945, EC 2.1.2.1). Catalysed by glycine hydroxymethyltransferase: Strop_2093.
- Glycine => Ammonia. Glycine + Tetrahydrofolate + NAD+ <=> 5,10-Methylenetetrahydrofolate + Ammonia + CO2 + NADH + H+ (R01221, EC 1.4.1.27). Catalysed by glycine cleavage system P protein (glycine dehydrogenase): Strop_2377; dihydrolipoyl dehydrogenase: Strop_3319; glycine cleavage system T protein (aminomethyltransferase): Strop_3316; glycine cleavage system H protein: Strop_2383.
- 2-Oxoglutarate + Glyoxylate => 2-Hydroxy-3-oxoadipate. 2-Hydroxy-3-oxoadipate + CO2 <=> 2-Oxoglutarate + Glyoxylate (R00474, EC 2.2.1.5). Catalysed by multifunctional 2-oxoglutarate metabolism enzyme: Strop_3690.
- Glycolate => Glyoxylate. Glycolate + Acceptor <=> Glyoxylate + Reduced acceptor (R00476, EC 1.1.99.14). Catalysed by glycolate dehydrogenase FAD-linked subunit: Strop_0273.
- L-Glutamate => L-Glutamine. ATP + L-Glutamate + Ammonia <=> ADP + Orthophosphate + L-Glutamine (R00253, EC 6.3.1.2). Catalysed by glutamine synthetase: Strop_2204, Strop_3332, Strop_3339.
- Hydroxypyruvate <=> 2-Hydroxy-3-oxopropanoate (R01394, EC 5.3.1.22). Catalysed by hydroxypyruvate isomerase: Strop_2533.
- D-Glycerate => 2-Phospho-D-glycerate. D-Glycerate + ATP <=> 2-Phospho-D-glycerate + ADP (R08572, EC 2.7.1.165). Catalysed by glycerate 2-kinase: Strop_3305.
- Acetate => Acetyl-CoA. ATP + Acetate + CoA <=> AMP + Diphosphate + Acetyl-CoA (R00235, EC 6.2.1.1). Catalysed by acetyl-CoA synthetase: Strop_4043.

[Compounds on the reference map, across all species]
Oxygen; CO2; Ammonia; Pyruvate; Acetyl-CoA; L-Glutamate; 2-Oxoglutarate; Hydrogen peroxide; Acetate; Oxaloacetate; Glycine; Succinate; Glyoxylate; L-Aspartate; Formate; L-Glutamine; L-Serine; Succinyl-CoA; Propanoyl-CoA; Glycerone phosphate; Butanoyl-CoA; (S)-Malate; Citrate; Glycolate; Hydroxypyruvate; 3-Phospho-D-glycerate; Oxalate; D-Glycerate; Glycolaldehyde; Isocitrate; Oxalyl-CoA; Acetoacetyl-CoA; cis-Aconitate; meso-Tartaric acid; 2-Phospho-D-glycerate; (S)-Methylmalonyl-CoA; Formyl-CoA; Crotonoyl-CoA; Pentanoyl-CoA; (R,R)-Tartaric acid; Dihydroxyfumarate; 2-Phosphoglycolate; 4-Hydroxy-2-oxoglutarate; 2-Hydroxy-3-oxopropanoate; D-Ribulose 1,5-bisphosphate; (R)-Methylmalonyl-CoA; Ethylene glycol; Mesaconate; 3-Ethylmalate; 3-Oxalomalate; 3-Propylmalate; Formyl phosphate; 2-Hydroxy-3-oxoadipate; 2-Hydroxy-3-oxosuccinate; trans-2,3-Epoxysuccinate; (R)-3-Hydroxybutanoyl-CoA; L-threo-3-Methylaspartate; L-Malyl-CoA; Iminoaspartate; L-erythro-3-Methylmalyl-CoA; 2-Methylfumaryl-CoA; N-Formylderivatives; (2S)-Ethylmalonyl-CoA; (2S)-Methylsuccinyl-CoA; D-erythro-3-Hydroxyaspartate; (2R)-Ethylmalonyl-CoA; D-Ribulose 1-phosphate

[Modules complete in this genome]
- Glycine cleavage system (M00621)

[Related pathways]
- Glycolysis / Gluconeogenesis; Citrate cycle (TCA cycle); Pentose phosphate pathway; Ascorbate and aldarate metabolism; Fatty acid degradation; Purine metabolism; Alanine, aspartate and glutamate metabolism; Glycine, serine and threonine metabolism; Cysteine and methionine metabolism; Pyruvate metabolism; Carbon fixation by Calvin cycle; Vitamin B6 metabolism; Nitrogen metabolism
